Organism: Fusarium graminearum PH-1. Proteins placed by automatic annotation (unreviewed entries).

Member: molybdopterin synthase sulfurtransferase (EC 2.8.1.11); molybdopterin-synthase adenylyltransferase (EC 2.7.7.80). Genes: uba4 (FGRAMPH1_01T16915, I1RM49)
  [molybdopterin-synthase sulfur-carrier protein]-C-terminal Gly-Gly-AMP + S-sulfanyl-L-cysteinyl-[cysteine desulfurase] + AH2 = [molybdopterin-synthase sulfur-carrier protein]-C-terminal-Gly-aminoethanethioate + L-cysteinyl-[cysteine desulfurase] + A + AMP + 2 H(+) [RHEA:48612]
  [molybdopterin-synthase sulfur-carrier protein]-C-terminal Gly-Gly + ATP + H(+) = [molybdopterin-synthase sulfur-carrier protein]-C-terminal Gly-Gly-AMP + diphosphate [RHEA:43616]
Member: tRNA carboxymethyluridine synthase (EC 2.3.1.311). Genes: FGRAMPH1_01T04925 (I1REF2)
  uridine(34) in tRNA + acetyl-CoA + S-adenosyl-L-methionine + H2O = 5-(carboxymethyl)uridine(34) in tRNA + 5'-deoxyadenosine + L-methionine + CoA + 2 H(+) [RHEA:61020]
Other members. Genes: FGRAMPH1_01T14897 (I1RK80), FGRAMPH1_01T15109 (I1RKF9), NCS2 (FGRAMPH1_01T17855, I1RN51), URM1 (FGRAMPH1_01T24559, I1RT45), NCS6 (FGRAMPH1_01T10067, I1RW26), FGRAMPH1_01T10529 (A0A098DF45), FGRAMPH1_01T24555 (A0A0E0SH36), FGRAMPH1_01T17413 (A0A1C3YJP0)

Pathway: 5-methoxycarbonylmethyl-2-thiouridine-tRNA biosynthesis (trna modification) in Fusarium graminearum PH-1.
